Organism: Muntiacus muntjak. Proteins placed by automatic annotation (unreviewed entries).

Sub-pathway: D-fructose 6-phosphate from N-acetylneuraminate
Step 4 of 5: N-acetylglucosamine-6-phosphate deacetylase (EC 3.5.1.25). Genes: FD754_012566 (A0A5N3VEL7)
  N-acetyl-D-glucosamine 6-phosphate + H2O = D-glucosamine 6-phosphate + acetate [RHEA:22936]

Not placed at a step:
Member: N-acylglucosamine 2-epimerase (EC 5.1.3.8). Genes: FD754_020806 (A0A5N3V5P4)
  an N-acyl-D-glucosamine = an N-acyl-D-mannosamine [RHEA:19033]

Pathway: N-acetylneuraminate degradation (amino-sugar metabolism) in Muntiacus muntjak.
